# Glycosphingolipid biosynthesis - ganglio series - Platalea leucorodia (Eurasian spoonbill)
KEGG pathway plec00604
Organism: Platalea leucorodia (Eurasian spoonbill) (Eukaryotes > Animals > Birds > Pelecaniformes)
Derived from the reference map by orthology, which does not show that the pathway is active here.
Only part of this genome's gene assignments is listed here.
Class: Metabolism > Glycan biosynthesis and metabolism

[Reactions]
  GM1b => GD1a. CMP-N-acetylneuraminate + GM1b <=> CMP + GD1a (R05959, EC 2.4.3.7). Catalysed by N-acetylgalactosaminide alpha-2,6-sialyltransferase (sialyltransferase 7D): ST6GALNAC4 (309597683).
